Organism: Salinivibrio kushneri AL184, genome GCF_005280275.1 (Gammaproteobacteria); 1 of 33 orthologous groups of one pathway present.

- RPL40A, Ribosomal protein L40E (COG1552): FCN78_RS06920 (WP_077658657.1, 601 aa)
Not found in this genome: Rpl7Ae (COG1358), RPP1A (COG2058), RPL13 (COG4352), RPL14A (COG2163), RPL15A (COG1632), RPL18A (COG1727), RPL19A (COG2147), RPL20A (COG2157), RPL21A (COG2139), RPL24A (COG2075), RPL30E (COG1911), RPL31A (COG2097), Rpl32e (COG1717), RPL34A (COG2174), Rpl35A (COG2451), RPL43A (COG1997), RPL37A (COG2126), RPL39 (COG2167), RPL42A (COG1631), RPS3A (COG1890), RPS4A (COG1471), RPS6A (COG2125), RPS8A (COG2007), RPS17A (COG1383), RPS19A (COG2238), RPS24A (COG2004), RPS25 (COG4901), RPS26B (COG4830), RPS27ae (COG1998), RPS27A (COG2051), RPS28A (COG2053), RPS30 (COG4919)

Pathway or system: Archaeal ribosomal proteins.
